Cell cycle organisation > mitosis and meiosis > metaphase to anaphase transition > Anaphase-Promoting Complex/Cyclosome (APC/C)-dependent ubiquitination > APC/C E3 ubiquitin protein ligase complex > arc lamp subcomplex
Zea mays, MapMan bin assignment (PLAZA 5.0)

Identifier: 13.3.3.1.1.2
Parent bin: Cell cycle organisation > mitosis and meiosis > metaphase to anaphase transition > Anaphase-Promoting Complex/Cyclosome (APC/C)-dependent ubiquitination > APC/C E3 ubiquitin protein ligase complex
Child terms with annotated genes: Cell cycle organisation > mitosis and meiosis > metaphase to anaphase transition > Anaphase-Promoting Complex/Cyclosome (APC/C)-dependent ubiquitination > APC/C E3 ubiquitin protein ligase complex > arc lamp subcomplex > component APC3 (1); Cell cycle organisation > mitosis and meiosis > metaphase to anaphase transition > Anaphase-Promoting Complex/Cyclosome (APC/C)-dependent ubiquitination > APC/C E3 ubiquitin protein ligase complex > arc lamp subcomplex > component APC6 (2); Cell cycle organisation > mitosis and meiosis > metaphase to anaphase transition > Anaphase-Promoting Complex/Cyclosome (APC/C)-dependent ubiquitination > APC/C E3 ubiquitin protein ligase complex > arc lamp subcomplex > component APC7 (1); Cell cycle organisation > mitosis and meiosis > metaphase to anaphase transition > Anaphase-Promoting Complex/Cyclosome (APC/C)-dependent ubiquitination > APC/C E3 ubiquitin protein ligase complex > arc lamp subcomplex > component APC8 (1)

Cell cycle organisation > mitosis and meiosis > metaphase to anaphase transition > Anaphase-Promoting Complex/Cyclosome (APC/C)-dependent ubiquitination > APC/C E3 ubiquitin protein ligase complex > arc lamp subcomplex > component APC3 (1):
LOC100192791

Cell cycle organisation > mitosis and meiosis > metaphase to anaphase transition > Anaphase-Promoting Complex/Cyclosome (APC/C)-dependent ubiquitination > APC/C E3 ubiquitin protein ligase complex > arc lamp subcomplex > component APC6 (2):
LOC100273613, LOC103639381

Cell cycle organisation > mitosis and meiosis > metaphase to anaphase transition > Anaphase-Promoting Complex/Cyclosome (APC/C)-dependent ubiquitination > APC/C E3 ubiquitin protein ligase complex > arc lamp subcomplex > component APC7 (1):
LOC103641394

Cell cycle organisation > mitosis and meiosis > metaphase to anaphase transition > Anaphase-Promoting Complex/Cyclosome (APC/C)-dependent ubiquitination > APC/C E3 ubiquitin protein ligase complex > arc lamp subcomplex > component APC8 (1):
- LOC100280734 (cell division cycle protein 23)
